Potri.018G049500 targets
Populus trichocarpa, PlantRegMap

Method: promoter scan with the factor's binding motif, no further support

Genes with the motif in their promoter (248):
Potri.001G025000, Potri.001G034900, Potri.001G045600, Potri.001G046100, Potri.001G046400, Potri.001G050000, Potri.001G067500, Potri.001G090900, Potri.001G098500, Potri.001G101100, Potri.001G102700, Potri.001G104800, Potri.001G115500, Potri.001G122400, Potri.001G136000, Potri.001G157900, Potri.001G159600, Potri.001G177100, Potri.001G178400, Potri.001G178500, Potri.001G184100, Potri.001G227400, Potri.001G244600, Potri.001G249400, Potri.001G253700,
Potri.001G279300, Potri.001G290700, Potri.001G300400, Potri.001G366400, Potri.001G388600, Potri.001G400800, Potri.001G402400, Potri.001G403100, Potri.001G406100, Potri.001G434700, Potri.001G441200, Potri.001G441500, Potri.001G469200, Potri.002G009400, Potri.002G015600, Potri.002G049700, Potri.002G060200, Potri.002G101000, Potri.002G102200, Potri.002G107400, Potri.002G147600, Potri.002G147900, Potri.002G167200, Potri.002G183100, Potri.002G199700,
Potri.002G202800, Potri.002G214800, Potri.002G224700, Potri.002G225900, Potri.002G234700, Potri.002G240900, Potri.003G006900, Potri.003G022900, Potri.003G049400, Potri.003G055600, Potri.003G083400, Potri.003G101600, Potri.003G109000, Potri.003G143000, Potri.003G144900, Potri.003G157800, Potri.003G169800, Potri.003G204500, Potri.003G205100, Potri.004G036000, Potri.004G036200, Potri.004G054100, Potri.004G069100, Potri.004G101100, Potri.004G103000,
Potri.004G141700, Potri.004G188400, Potri.004G197800, Potri.004G204900, Potri.004G231400, Potri.005G032400, Potri.005G038700, Potri.005G049200, Potri.005G060800, Potri.005G085400, Potri.005G089700, Potri.005G101100, Potri.005G103600, Potri.005G104400, Potri.005G140400, Potri.005G158800, Potri.005G171200, Potri.005G181900, Potri.005G197200, Potri.005G204500, Potri.005G218800, Potri.005G228100, Potri.005G235500, Potri.005G247700, Potri.005G258000,
Potri.006G037800, Potri.006G053200, Potri.006G087900, Potri.006G110000, Potri.006G165200, Potri.006G178700, Potri.006G199000, Potri.006G203400, Potri.006G262300, Potri.007G005500, Potri.007G044000, Potri.007G048400, Potri.007G082100, Potri.007G088200, Potri.007G110100, Potri.007G113400, Potri.007G122600, Potri.007G143100, Potri.007G146900, Potri.008G012400, Potri.008G023200, Potri.008G036200, Potri.008G062300, Potri.008G085500, Potri.008G088800,
Potri.008G102600, Potri.008G108500, Potri.008G119300, Potri.008G120500, Potri.008G130000, Potri.008G143800, Potri.008G175200, Potri.008G185700, Potri.009G017900, Potri.009G021600, Potri.009G033900, Potri.009G034500, Potri.009G055400, Potri.009G110100, Potri.009G117800, Potri.009G124000, Potri.009G162000, Potri.010G004200, Potri.010G017600, Potri.010G017900, Potri.010G018300, Potri.010G018400, Potri.010G071400, Potri.010G073300, Potri.010G083000,
Potri.010G093200, Potri.010G137400, Potri.010G140100, Potri.010G145800, Potri.010G150400, Potri.010G150500, Potri.010G166800, Potri.010G190000, Potri.010G209900, Potri.011G014000, Potri.011G028500, Potri.011G049900, Potri.011G075300, Potri.011G089300, Potri.011G100100, Potri.011G105000, Potri.011G125700, Potri.011G140500, Potri.011G151700, Potri.011G153500, Potri.012G003200, Potri.012G009200, Potri.012G011300, Potri.012G011700, Potri.012G016300,
Potri.012G016400, Potri.012G036200, Potri.012G041900, Potri.012G045200, Potri.012G048700, Potri.012G054000, Potri.012G066200, Potri.012G072400, Potri.012G096100, Potri.012G138800, Potri.013G031700, Potri.013G080300, Potri.013G080500, Potri.013G082800, Potri.013G111400, Potri.014G020900, Potri.014G081300, Potri.014G105000, Potri.014G122000, Potri.014G133200, Potri.014G182400, Potri.015G078800, Potri.015G097300, Potri.015G119600, Potri.016G056600,
Potri.016G093600, Potri.016G115600, Potri.016G115800, Potri.016G128100, Potri.016G130200, Potri.016G135700, Potri.017G008100, Potri.017G010800, Potri.017G029700, Potri.017G049200, Potri.017G055800, Potri.017G083300, Potri.017G115100, Potri.017G125100, Potri.017G142100, Potri.017G150100, Potri.017G151900, Potri.018G003300, Potri.018G021000, Potri.018G024600, Potri.018G041200, Potri.018G050500, Potri.018G063700, Potri.018G075900, Potri.018G081200,
Potri.018G125100, Potri.019G022900, Potri.019G023600, Potri.019G044900, Potri.019G046100, Potri.019G056000, Potri.019G083700, Potri.019G107300, Potri.019G113800, Potri.T001300, Potri.T014400, Potri.T023000, Potri.T031000, Potri.T060600, Potri.T062100, Potri.T092800, Potri.T097400, Potri.T118800, Potri.T120300, Potri.T124900, Potri.T128500, Potri.T129600, Potri.T181800
